Organism: Zea mays B73
Source: MaizeGDB_E2P2_B73 E2P2 pathway table (computationally predicted pathway/genome database)

Steps:
1. L-serine + a tetrahydrofolate <=> glycine + a 5,10-methylenetetrahydrofolate + H2O (EC 2.1.2.1)
   enzyme: glycine hydroxymethyltransferase, encoded by Zm00001eb030210, Zm00001eb056550, Zm00001eb093230, Zm00001eb146170, Zm00001eb170020, Zm00001eb345190, Zm00001eb366470

Genes (7): Zm00001eb030210, Zm00001eb056550, Zm00001eb093230, Zm00001eb146170, Zm00001eb170020, Zm00001eb345190, Zm00001eb366470

Pathway name: glycine biosynthesis I

Identifier: GLYSYN-PWY
Pathway class: Glycine Biosynthesis
Linked pathways: L-serine -> L-serine biosynthesis I
Evidence in the reference record: experimental

Summary (from the reference record of this pathway):
General Background Saccharomyces cerevisiae can biosynthesize glycine via three different pathways. When the cells are grown with glucose as the carbon source, two alternative pathways operate. In one pathway L-threonine aldolase, encoded by GLY1, produces glycine from L-threonine (which is produced from the glycolytic intermediate oxaloacetate) (see glycine biosynthesis IV). In the other pathway glycine is formed from L-serine (a product of 3-phospho-D-glycerate, another glycolytic intermediate) via two serine hydroxymethyltransferases - a cytosolic enzyme (SHMT2) and a mitochondrial enzyme (SHMT1) (see glycine biosynthesis I). The two isoforms are reported to work in opposite directions, depending on the culture conditions [PMID 9398220]. When the cells are grown with a non-fermentable carbon source, such as ethanol and acetate, glycine is produced from glyoxylate, a product of the glyoxylate cycle, by the enzyme alanine--glyoxylate aminotransferase 1 (see glycine biosynthesis III). About This Pathway This single reaction pathway, catalyzed by serine hydroxymethyltransferase, is the major pathway for biosynthesis of glycine in Escherichia coli K-12, and the main source for one carbon units, which are stored in the form of 5,10-methylenetetrahydropteroyl mono-L-glutamate. In Saccharomyces cerevisiae, mitochondrial and cytoplasmic serine hydroxymethyltransferase (SHMT) isozymes are encoded by distinct nuclear genes (SHM1 and SHM2). As in Escherichia coli, SHMT is the major provider of not only glycine, but also of one-carbon units [PMID 9398220]. When yeast was grown on L-serine as the primary one-carbon source, the cytoplasmic isozyme was the main provider of glycine and one-carbon groups for purine synthesis. When grown on glycine, the mitochondrial SHMT was the predominant isozyme catalyzing the synthesis of serine from glycine and one-carbon units. However, when both serine and glycine were present, the mitochondrial SHMT made a significant contribution of one-carbon units, but not glycine, for purine synthesis [PMID 9398220].
